Pathway: Leishmaniasis - Enhydra lutris kenyoni (northern sea otter)
KEGG pathway elk05140
Organism: Enhydra lutris kenyoni (northern sea otter) (Eukaryotes > Animals > Mammals > Carnivora)
Projected from a reference pathway through KEGG orthologs, so not all of it need apply to this organism.
Class: Human Diseases > Infectious disease: parasitic

[Interactions and regulation (reference wiring, genes placed by orthology)]
  111146042 [TLR4]/111154734 [TLR2] activates MYD88.
  111146042 [TLR4]/111154734 [TLR2] indirectly activates 111151537 [NOS2].
  MYD88 activates 111139109 [IRAK1]/111157836 [IRAK4].
  111139109 [IRAK1]/111157836 [IRAK4] activates 111150027 [TRAF6].
  111150027 [TRAF6] activates the complex of TAB2/111157505 [MAP3K7IP1] + 111158801 [MAP3K7].
  The complex of TAB2/111157505 [MAP3K7IP1] + 111158801 [MAP3K7] indirectly activates 111161594 [NFKBIB]/111140276 [NFKBIA] by phosphorylation.
  111161594 [NFKBIB]/111140276 [NFKBIA] dissociates from 111153611 [NFKB1]/111149956 [RELA].
  111153611 [NFKB1]/111149956 [RELA] induces expression of 111158458 [IL1A], 111158456 [IL1B], 111150468 [IL12A]/111141150 [IL12B] and 111152248 [TNF].
  111151537 [NOS2] activates Nitric oxide.
  111141099 [IL4] indirectly inhibits 111151537 [NOS2].
  111151100 [IL10] indirectly inhibits 111151537 [NOS2].
  111161841 [C3] binds 111150949 [CR1]/111162350 [CR1].
  111150949 [CR1]/111162350 [CR1] indirectly activates 111150791 [PTGS2].
  111150791 [PTGS2] activates Prostaglandin E2.
  111161841 [C3] binds 111162313 [ITGAM]/111155758 [ITGB2].
  111162313 [ITGAM]/111155758 [ITGB2] indirectly activates 111150791 [PTGS2].
  111161420 [TGFB1]/111151068 [TGFB2]/111148592 [TGFB3] indirectly inhibits 111151537 [NOS2].
  111162063 [FCGR1A]/111151151 [FCGR3] indirectly activates 111152183 [P38] group (111152183 [P38], 111152267 [P38], 111157625 [P38], 111157628 [P38]) and 111150791 [PTGS2].
  111152183 [P38] group induces expression of 111151537 [NOS2] and 111150468 [IL12A]/111141150 [IL12B].
  111141369 [EEF1A]/111152497 [EEF1A]/111154954 [EEF1A] activates PTPN6.
  PTPN6 inhibits 111142759 [ERK]/111162236 [ERK] and 111142881 [JAK1]/111153517 [JAK2] by dephosphorylation.
  111142759 [ERK]/111162236 [ERK] activates ELK1 and JUN by phosphorylation.
  ELK1 induces expression of FOS.
  111142881 [JAK1]/111153517 [JAK2] activates 111144592 [STAT1] by phosphorylation.
  111144592 [STAT1] induces expression of 111151537 [NOS2], 111150468 [IL12A]/111141150 [IL12B] and 111152151 [MHC2] group (111152151 [MHC2], 111152158 [MHC2], 111152168 [MHC2], 111152169 [MHC2], 111152175 [MHC2], 111152178 [MHC2], 111152191 [MHC2], 111152200 [MHC2], 111152259 [MHC2], 111152356 [MHC2], 111152358 [MHC2], 111152383 [MHC2], 111152451 [MHC2], 111152452 [MHC2]).
  N-Acylsphingosine inhibits 111162208 [PRKCB].
  N-Acylsphingosine indirectly inhibits 111142759 [ERK]/111162236 [ERK].
  111162208 [PRKCB] activates the complex of 111150725 [NCF2] + 111157529 [NCF4] + 111145864 [NCF1].
  111162208 [PRKCB] activates 111142759 [ERK]/111162236 [ERK] by phosphorylation.
  The complex of 111150725 [NCF2] + 111157529 [NCF4] + 111145864 [NCF1] dissociates from the complex of CYBB + 111152928 [CYBA].
  111142126 [IFNG] binds the complex of IFNGR1 + 111155682 [IFNGR2].
  The complex of IFNGR1 + 111155682 [IFNGR2] binds 111142881 [JAK1]/111153517 [JAK2].
  The complex of IFNGR1 + 111155682 [IFNGR2] indirectly induces expression of 111142975 [MARCKSL1].

[Genes]
  111153611: nuclear factor NF-kappa-B p105 subunit [K02580]
  111161594: NF-kappa-B inhibitor beta [K02581]
  111152248: tumor necrosis factor isoform X1 [K03156]
  111150027: TNF receptor-associated factor 6 [K03175; EC 2.3.2.27]
  111141369: elongation factor 1-alpha 2 [K03231]
  111152497: elongation factor 1-alpha 1 [K03231]
  111154954: putative elongation factor 1-alpha-like 3 [K03231]
  111161841: complement C3 [K03990]
  111150949: complement component (3b/4b) receptor 1 [K04011]
  111162350: complement component (3b/4b) receptor 1 [K04011]
  111142759: mitogen-activated protein kinase 1 [K04371; EC 2.7.11.24]
  111162236: LOW QUALITY PROTEIN: mitogen-activated protein kinase 3 [K04371; EC 2.7.11.24]
  ELK1 (111150586): ETS domain-containing protein Elk-1 [K04375]
  FOS (111148602): proto-oncogene protein c-fos [K04379]
  111158458: interleukin-1 alpha [K04383]
  111157505: TAK1-binding protein 1 [K04403]
  TAB2 (111147521): TAK1-binding protein 2 [K04404]
  111158801: mitogen-activated protein kinase kinase kinase 7 isoform X1 [K04427; EC 2.7.11.25]
  111152183: mitogen-activated protein kinase 14 isoform X1 [K04441; EC 2.7.11.24]
  111152267: mitogen-activated protein kinase 13 [K04441; EC 2.7.11.24]
  111157625: mitogen-activated protein kinase 11 isoform X1 [K04441; EC 2.7.11.24]
  111157628: mitogen-activated protein kinase 12 isoform X1 [K04441; EC 2.7.11.24]
  111153517: tyrosine-protein kinase JAK2 [K04447; EC 2.7.10.2]
  JUN (111143174): transcription factor AP-1 [K04448]
  111158456: interleukin-1 beta [K04519]
  111142126: interferon gamma [K04687]
  MYD88 (111159049): myeloid differentiation primary response protein MyD88 [K04729]
  111139109: interleukin-1 receptor-associated kinase 1 isoform X1 [K04730; EC 2.7.11.1]
  111157836: interleukin-1 receptor-associated kinase 4 isoform X1 [K04733; EC 2.7.11.1]
  111140276: NF-kappa-B inhibitor alpha [K04734]
  111149956: transcription factor p65 [K04735]
  IFNGR1 (111147686): interferon gamma receptor 1 [K05132]
  111155682: interferon gamma receptor 2 [K05133]
  111150468: interleukin-12 subunit alpha [K05406]
  111141150: interleukin-12 subunit beta [K05425]
  111141099: interleukin-4 [K05430]
  111151100: interleukin-10 [K05443]
  PTPN6 (111159680): tyrosine-protein phosphatase non-receptor type 6 [K05697; EC 3.1.3.48]
  111155558: integrin beta-1 isoform X1 [K05719]
  111162313: integrin alpha-M [K06461]
  111151151: low affinity immunoglobulin gamma Fc receptor III [K06463]
  111155758: integrin beta-2 isoform X1 [K06464]
  111160297: integrin alpha-4 isoform X1 [K06483]
  111162063: high affinity immunoglobulin gamma Fc receptor I [K06498]
  111152151: SLA class II histocompatibility antigen, DQ haplotype C beta chain-like [K06752]
  111152158: SLA class II histocompatibility antigen, DQ haplotype D alpha chain-like isoform X1 [K06752]
  111152168: HLA class II histocompatibility antigen, DM beta chain [K06752]
  111152169: HLA class II histocompatibility antigen, DM alpha chain [K06752]
  111152175: SLA class II histocompatibility antigen, DQ haplotype D alpha chain-like isoform X1 [K06752]
  111152178: LOW QUALITY PROTEIN: DLA class II histocompatibility antigen, DR-1 beta chain-like [K06752]
  111152191: HLA class II histocompatibility antigen, DO beta chain isoform X1 [K06752]
  111152200: HLA class II histocompatibility antigen, DR alpha chain [K06752]
  111152259: DLA class II histocompatibility antigen, DR-1 beta chain isoform X1 [K06752]
  111152356: HLA class II histocompatibility antigen, DQ beta 1 chain isoform X1 [K06752]
  111152358: LOW QUALITY PROTEIN: HLA class II histocompatibility antigen, DR alpha chain-like [K06752]
  111152383: HLA class II histocompatibility antigen, DO alpha chain [K06752]
  111152451: LOW QUALITY PROTEIN: RLA class II histocompatibility antigen, DP alpha-1 chain [K06752]
  111152452: HLA class II histocompatibility antigen, DP beta 1 chain-like [K06752]
  111152928: cytochrome b-245 light chain [K08009]
  111150725: neutrophil cytosol factor 2 isoform X1 [K08010]
  111145864: neutrophil cytosol factor 1 [K08011]
  111157529: neutrophil cytosol factor 4 [K08012]
  111154734: toll-like receptor 2 [K10159]
  111146042: toll-like receptor 4 [K10160]
  111142881: tyrosine-protein kinase JAK1 [K11217; EC 2.7.10.2]
  111144592: signal transducer and activator of transcription 1 [K11220]
  111150791: prostaglandin G/H synthase 2 [K11987; EC 1.14.99.1]
  111151537: nitric oxide synthase, inducible isoform X1 [K13241; EC 1.14.13.39]
  111161420: transforming growth factor beta-1 isoform X1 [K13375]
  111151068: transforming growth factor beta-2 isoform X1 [K13376]
  111148592: transforming growth factor beta-3 [K13377]
  111142975: MARCKS-related protein [K13536]
  111162208: protein kinase C beta type isoform X1 [K19662; EC 2.7.11.13]
  CYBB (111150330): cytochrome b-245 heavy chain [K21421; EC 1.-.-.-]
